Pathway: Oxidative phosphorylation - Aeromonas veronii B565
KEGG pathway avr00190
Organism: Aeromonas veronii B565 (Prokaryotes > Bacteria > other Gammaproteobacteria > Aeromonas)
Derived from the reference map by orthology, which does not show that the pathway is active here.
Class: Metabolism > Energy metabolism

Reactions:
- Succinate + Quinone => Fumarate + Hydroquinone. Quinone + Succinate <=> Hydroquinone + Fumarate (R02164, EC 1.3.5.1). Catalysed by succinate dehydrogenase flavoprotein subunit: B565_1673; succinate dehydrogenase iron-sulfur subunit: B565_1674; succinate dehydrogenase cytochrome b subunit: B565_1671; succinate dehydrogenase membrane anchor subunit: B565_1672; succinate dehydrogenase flavoprotein subunit: B565_0951; succinate dehydrogenase iron-sulfur subunit: B565_0950; succinate dehydrogenase subunit C: B565_0949; succinate dehydrogenase subunit D: B565_0948.
- Ubiquinone + NADH + H+ => Ubiquinol + NAD+. Ubiquinone + NADH + H+ + 4 H+ <=> Ubiquinol + NAD+ + 4 H+ (R11945, EC 7.1.1.2). Catalysed by NADH-quinone oxidoreductase subunit A: B565_2345; NADH-quinone oxidoreductase subunit B: B565_2346; NADH-quinone oxidoreductase subunit E: B565_2348; NADH-quinone oxidoreductase subunit F: B565_2349; NADH-quinone oxidoreductase subunit G: B565_2350; NADH-quinone oxidoreductase subunit H: B565_2351; NADH-quinone oxidoreductase subunit I: B565_2352; NADH-quinone oxidoreductase subunit J: B565_2353; NADH-quinone oxidoreductase subunit K: B565_2354; NADH-quinone oxidoreductase subunit L: B565_2355; NADH-quinone oxidoreductase subunit M: B565_2356; NADH-quinone oxidoreductase subunit N: B565_2357; NADH-quinone oxidoreductase subunit C/D: B565_2347.

Other genes on the map:
- Respiratory NADH dehydrogenase 2 (B565_1439): cupric reductase [K03885; EC 1.6.5.9]
- B565_0325: Ubiquinol-cytochrome c reductase iron-sulfur subunit [K00411; EC 7.1.1.8]
- B565_0326: Cytochrome b [K00412]
- B565_0327: Ubiquinol--cytochrome c reductase, cytochrome c1 [K00413]
- B565_1951: Cytochrome c oxidase, Cbb3-type, subunit I [K00404; EC 7.1.1.9]
- B565_1950: Cytochrome c oxidase, Cbb3-type, subunit II [K00405]
- B565_1949: Cytochrome c oxidase, cbb3-type, CcoQ subunit [K00407]
- B565_1948: Cytochrome c oxidase, cbb3-type, subunit III [K00406]
- B565_0599: Cytochrome d ubiquinol oxidase, subunit I [K00425; EC 7.1.1.7]
- B565_2523: Cytochrome d ubiquinol oxidase, subunit I [K00425; EC 7.1.1.7]
- B565_0600: Cytochrome d ubiquinol oxidase, subunit II [K00426; EC 7.1.1.7]
- B565_2522: Cytochrome D ubiquinol oxidase, subunit II [K00426; EC 7.1.1.7]
- B565_0601: Cyd operon protein YbgT [K00424; EC 7.1.1.7]
- B565_4007: ATP synthase subunit alpha [K02111; EC 7.1.2.2, 7.2.2.1]
- B565_4005: H(+)-transporting two-sector ATPase, F(1) beta subunit [K02112; EC 7.1.2.2, 7.2.2.1]
- B565_4006: ATP synthase gamma chain [K02115]
- B565_4008: ATP synthase subunit delta [K02113]
- B565_4004: ATP synthase epsilon chain [K02114]
- B565_4011: ATP synthase subunit a [K02108]
- B565_4009: ATP synthase subunit b [K02109]
- B565_4010: ATP synthase subunit c [K02110]
- B565_0650: Inorganic pyrophosphatase [K01507; EC 3.6.1.1]
- B565_2767: Inorganic pyrophosphatase, manganese-dependent [K15986; EC 3.6.1.1]
- B565_2593: Polyphosphate kinase [K00937; EC 2.7.4.1]
- B565_1499: Polyphosphate kinase 2 [K22468; EC 2.7.4.34]

Modules complete in this genome:
- Fumarate reductase, prokaryotes (M00150)
- Cytochrome c oxidase, cbb3-type (M00156)
- Cytochrome bd ubiquinol oxidase (M00153)
- NADH:quinone oxidoreductase, prokaryotes (M00144)
- Succinate dehydrogenase, prokaryotes (M00149)
- Cytochrome bc1 complex respiratory unit (M00151)
- F-type ATPase, prokaryotes and chloroplasts (M00157)
